Galactose metabolism in Mycolicibacterium obuense

Class: Carbohydrate metabolism. Proteins placed by automatic annotation (unreviewed entries).

Member: UDP-glucose--hexose-1-phosphate uridylyltransferase (EC 2.7.7.12). Genes: WN67_07910 (A0A0M2K0U6)
  alpha-D-galactose 1-phosphate + UDP-alpha-D-glucose = alpha-D-glucose 1-phosphate + UDP-alpha-D-galactose [RHEA:13989]
